MapMan bin: RNA processing > RNA surveillance > exosome complex > EXO9 core complex > component RRP46
Species: Marchantia polymorpha
Database: MapMan bin assignment (PLAZA 5.0)
Identifier: 16.4.1.1.6
Parent bin: RNA processing > RNA surveillance > exosome complex > EXO9 core complex

Genes assigned to this bin (1):
- Mapoly0050s0095
